Isopentenyl diphosphate biosynthesis via DXP pathway in Brevirhabdus pacifica

Class: Isoprenoid biosynthesis. Proteins placed by automatic annotation (unreviewed entries).

Sub-pathway: isopentenyl diphosphate from 1-deoxy-D-xylulose 5-phosphate
Step 1 of 6: 1-deoxy-D-xylulose-5-phosphate reductoisomerase (EC 1.1.1.267). Genes: dxr (BV394_02330, A0A1U7DFG4)
  2-C-methyl-D-erythritol 4-phosphate + NADP(+) = 1-deoxy-D-xylulose 5-phosphate + NADPH + H(+) [RHEA:13717]
Step 3 of 6: 4-(cytidine 5'-diphospho)-2-C-methyl-D-erythritol kinase (EC 2.7.1.148). Genes: ispE (BV394_07385, A0A1U7DHS3)
  4-CDP-2-C-methyl-D-erythritol + ATP = 4-CDP-2-C-methyl-D-erythritol 2-phosphate + ADP + H(+) [RHEA:18437]
Step 4 of 6: 2-C-methyl-D-erythritol 2,4-cyclodiphosphate synthase (EC 4.6.1.12); 2-C-methyl-D-erythritol 4-phosphate cytidylyltransferase (EC 2.7.7.60). Genes: ispDF (BV394_01730, A0A1U7DFD4)
  4-CDP-2-C-methyl-D-erythritol 2-phosphate = 2-C-methyl-D-erythritol 2,4-cyclic diphosphate + CMP [RHEA:23864]
  2-C-methyl-D-erythritol 4-phosphate + CTP + H(+) = 4-CDP-2-C-methyl-D-erythritol + diphosphate [RHEA:13429]
Step 5 of 6: (E)-4-hydroxy-3-methylbut-2-enyl-diphosphate synthase (flavodoxin) (EC 1.17.7.3). Genes: ispG (BV394_14045, A0A1U7DL00)
  (2E)-4-hydroxy-3-methylbut-2-enyl diphosphate + oxidized [flavodoxin] + H2O + 2 H(+) = 2-C-methyl-D-erythritol 2,4-cyclic diphosphate + reduced [flavodoxin] [RHEA:43604]
Step 6 of 6: 4-hydroxy-3-methylbut-2-enyl diphosphate reductase (EC 1.17.7.4). Genes: ispH (BV394_10425, A0A1U7DJC3)
  isopentenyl diphosphate + 2 oxidized [2Fe-2S]-[ferredoxin] + H2O = (2E)-4-hydroxy-3-methylbut-2-enyl diphosphate + 2 reduced [2Fe-2S]-[ferredoxin] + 2 H(+) [RHEA:24488]
  dimethylallyl diphosphate + 2 oxidized [2Fe-2S]-[ferredoxin] + H2O = (2E)-4-hydroxy-3-methylbut-2-enyl diphosphate + 2 reduced [2Fe-2S]-[ferredoxin] + 2 H(+) [RHEA:24825]
